Pathway: Peptidoglycan biosynthesis - Streptococcus chenjunshii
KEGG pathway schj00550
Organism: Streptococcus chenjunshii (Prokaryotes > Bacteria > Bacilli > Streptococcus)
Derived from the reference map by orthology, which does not show that the pathway is active here.
Only part of this genome's gene assignments is listed here.
Class: Metabolism > Glycan biosynthesis and metabolism

Reactions
  UDP-N-acetyl-alpha-D-glucosamine => UDP-N-acetyl-3-(1-carboxyvinyl)-D-glucosamine. Phosphoenolpyruvate + UDP-N-acetyl-alpha-D-glucosamine <=> UDP-N-acetyl-3-(1-carboxyvinyl)-D-glucosamine + Orthophosphate (R00660, EC 2.5.1.7). Catalysed by UDP-N-acetylglucosamine 1-carboxyvinyltransferase: DDV21_004255, murA (DDV21_004415).
  UDP-N-acetyl-3-(1-carboxyvinyl)-D-glucosamine => UDP-N-acetylmuramate. UDP-N-acetylmuramate + NAD+ <=> UDP-N-acetyl-3-(1-carboxyvinyl)-D-glucosamine + NADH + H+ (R03191, EC 1.3.1.98). Catalysed by UDP-N-acetylmuramate dehydrogenase: DDV21_006610.
  UDP-N-acetylmuramoyl-L-alanyl-D-glutamate => UDP-N-acetylmuramoyl-L-alanyl-gamma-D-glutamyl-L-lysine. ATP + UDP-N-acetylmuramoyl-L-alanyl-D-glutamate + L-Lysine <=> ADP + Orthophosphate + UDP-N-acetylmuramoyl-L-alanyl-gamma-D-glutamyl-L-lysine (R02786, EC 6.3.2.7). Catalysed by UDP-N-acetylmuramoyl-L-alanyl-D-glutamate-L-lysine ligase: murE (DDV21_008855).
  Undecaprenyl-diphospho-N-acetylmuramoyl-(N-acetylglucosamine)-L-alanyl-gamma-D-glutamyl-L-lysyl-D-alanyl-D-alanine => Undecaprenyl-diphospho-N-acetylmuramoyl-(N-acetylglucosamine)-L-alanyl-D-isoglutaminyl-L-lysyl-D-alanyl-D-alanine. ATP + Undecaprenyl-diphospho-N-acetylmuramoyl-(N-acetylglucosamine)-L-alanyl-gamma-D-glutamyl-L-lysyl-D-alanyl-D-alanine + Ammonia <=> ADP + Orthophosphate + Undecaprenyl-diphospho-N-acetylmuramoyl-(N-acetylglucosamine)-L-alanyl-D-isoglutaminyl-L-lysyl-D-alanyl-D-alanine (R05030, EC 6.3.5.13). Catalysed by lipid II isoglutaminyl synthase (glutamine-hydrolysing): DDV21_004780.
  UDP-N-acetyl-3-(1-carboxyvinyl)-D-glucosamine => UDP-N-acetylmuramate. UDP-N-acetylmuramate + NADP+ <=> UDP-N-acetyl-3-(1-carboxyvinyl)-D-glucosamine + NADPH + H+ (R03192, EC 1.3.1.98). Catalysed by UDP-N-acetylmuramate dehydrogenase: DDV21_006610.
  di-trans,poly-cis-Undecaprenol => di-trans,poly-cis-Undecaprenyl phosphate. ATP + di-trans,poly-cis-Undecaprenol <=> ADP + di-trans,poly-cis-Undecaprenyl phosphate (R05626, EC 2.7.1.66). Catalysed by undecaprenol kinase: DDV21_008475.
  di-trans,poly-cis-Undecaprenyl diphosphate => di-trans,poly-cis-Undecaprenyl phosphate. di-trans,poly-cis-Undecaprenyl diphosphate + H2O <=> di-trans,poly-cis-Undecaprenyl phosphate + Orthophosphate (R05627, EC 3.6.1.27). Catalysed by undecaprenyl-diphosphatase: DDV21_003095.

Other genes on the map
  DDV21_003735: penicillin-binding protein 2 [K00687]
  DDV21_000730: penicillin-binding protein [K03693]
  DDV21_009660: D-alanyl-D-alanine carboxypeptidase family protein [K07260; EC 3.4.17.14]
